UMP biosynthesis via salvage pathway in Streptomyces zinciresistens K42

Class: Pyrimidine metabolism. Proteins placed by automatic annotation (unreviewed entries).

Sub-pathway: UMP from uracil
Step 1 of 1: uracil phosphoribosyltransferase (EC 2.4.2.9). Genes: upp (SZN_28983, G2GJV4)
  UMP + diphosphate = 5-phospho-alpha-D-ribose 1-diphosphate + uracil [RHEA:13017]
